Organism: Coffea canephora
Source: MapMan bin assignment (PLAZA 5.0)

Peroxisomal (1):
Cc09_g10170

Non-peroxisomal (3):
Cc08_g01190, Cc04_g03090, Cc04_g03080

MapMan bin: Photosynthesis > photorespiration > hydroxypyruvate reductase activities
Identifier: 1.3.6
Parent bin: Photosynthesis > photorespiration
Child terms with annotated genes: Photosynthesis > photorespiration > hydroxypyruvate reductase activities > peroxisomal hydroxypyruvate reductase (HPR1) (1); Photosynthesis > photorespiration > hydroxypyruvate reductase activities > non-peroxisomal hydroxypyruvate reductase (HPR) (3)
